Organism: Mus musculus (translated from human by orthology)
Evidence: text mining, prediction, high-throughput screens or automatic expansion of pathway diagrams; not curated as such by hand

Text-mined or predicted regulation:
Transcription factors without a cited paper, each regulates transcription of [this gene product]: Ctcf [ENCODE-proximal, PAZAR, DoRothEA confidence D]; E2f1, Egr1, Esr1, Foxp1, Tfap2c, Znf263 [PAZAR, DoRothEA confidence D]

Target: Rom1
Identifier: P32958
Protein name: Rod outer segment membrane protein 1